UMP biosynthesis via salvage pathway in Paraburkholderia acidiphila

Class: Pyrimidine metabolism. Proteins placed by automatic annotation (unreviewed entries).

Sub-pathway: UMP from uracil
Step 1 of 1: uracil phosphoribosyltransferase (EC 2.4.2.9). Genes: upp (FAZ97_04360, A0A7Z2G2U1)
  UMP + diphosphate = 5-phospho-alpha-D-ribose 1-diphosphate + uracil [RHEA:13017]
